A KEGG organism pathway
Organism: Mongoliitalea daihaiensis (Prokaryotes > Bacteria > Bacteroidota > Mongoliitalea)
Projected from a reference pathway through KEGG orthologs, so not all of it need apply to this organism.

[Reaction sequence 1]
Step 1: 5-Phospho-alpha-D-ribose 1-diphosphate + L-Glutamine => 5-Phosphoribosylamine. 5-Phosphoribosylamine + Diphosphate + L-Glutamate <=> L-Glutamine + 5-Phospho-alpha-D-ribose 1-diphosphate + H2O (R01072, EC 2.4.2.14). Catalysed by amidophosphoribosyltransferase: IPZ59_19855.
Step 2: 5-Phosphoribosylamine => 5'-Phosphoribosylglycinamide. ATP + 5-Phosphoribosylamine + Glycine <=> ADP + Orthophosphate + 5'-Phosphoribosylglycinamide (R04144, EC 6.3.4.13). Catalysed by phosphoribosylamine---glycine ligase: purD (IPZ59_17745).
Step 3: 5'-Phosphoribosylglycinamide => 5'-Phosphoribosyl-N-formylglycinamide. 10-Formyltetrahydrofolate + 5'-Phosphoribosylglycinamide <=> Tetrahydrofolate + 5'-Phosphoribosyl-N-formylglycinamide (R04325, EC 2.1.2.2). Catalysed by phosphoribosylglycinamide formyltransferase 1: purN (IPZ59_10115).
Step 4: 5'-Phosphoribosyl-N-formylglycinamide => 2-(Formamido)-N1-(5'-phosphoribosyl)acetamidine. ATP + 5'-Phosphoribosyl-N-formylglycinamide + L-Glutamine + H2O <=> ADP + Orthophosphate + 2-(Formamido)-N1-(5'-phosphoribosyl)acetamidine + L-Glutamate (R04463, EC 6.3.5.3). Catalysed by phosphoribosylformylglycinamidine synthase: purL (IPZ59_17450).
Step 5: 2-(Formamido)-N1-(5'-phosphoribosyl)acetamidine => Aminoimidazole ribotide. ATP + 2-(Formamido)-N1-(5'-phosphoribosyl)acetamidine <=> ADP + Orthophosphate + Aminoimidazole ribotide (R04208, EC 6.3.3.1). Catalysed by phosphoribosylformylglycinamidine cyclo-ligase: IPZ59_07685.
Step 6: Aminoimidazole ribotide => 5-Carboxyamino-1-(5-phospho-D-ribosyl)imidazole. ATP + Aminoimidazole ribotide + HCO3- <=> ADP + Orthophosphate + 5-Carboxyamino-1-(5-phospho-D-ribosyl)imidazole (R07404, EC 6.3.4.18). Catalysed by 5-(carboxyamino)imidazole ribonucleotide synthase: IPZ59_04965.
Step 7: 5-Carboxyamino-1-(5-phospho-D-ribosyl)imidazole <=> 1-(5-Phospho-D-ribosyl)-5-amino-4-imidazolecarboxylate (R07405, EC 5.4.99.18). Catalysed by 5-(carboxyamino)imidazole ribonucleotide mutase: purE (IPZ59_04970).
Step 8: 1-(5-Phospho-D-ribosyl)-5-amino-4-imidazolecarboxylate <=> 1-(5'-Phosphoribosyl)-5-amino-4-(N-succinocarboxamide)-imidazole. ATP + 1-(5-Phospho-D-ribosyl)-5-amino-4-imidazolecarboxylate + L-Aspartate <=> ADP + Orthophosphate + 1-(5'-Phosphoribosyl)-5-amino-4-(N-succinocarboxamide)-imidazole (R04591, EC 6.3.2.6). Catalysed by phosphoribosylaminoimidazole-succinocarboxamide synthase: IPZ59_13935.
Step 9: 1-(5'-Phosphoribosyl)-5-amino-4-(N-succinocarboxamide)-imidazole <=> 1-(5'-Phosphoribosyl)-5-amino-4-imidazolecarboxamide. 1-(5'-Phosphoribosyl)-5-amino-4-(N-succinocarboxamide)-imidazole <=> Fumarate + 1-(5'-Phosphoribosyl)-5-amino-4-imidazolecarboxamide (R04559, EC 4.3.2.2). Catalysed by adenylosuccinate lyase: purB (IPZ59_12550).
Step 10: 1-(5'-Phosphoribosyl)-5-amino-4-imidazolecarboxamide => 1-(5'-Phosphoribosyl)-5-formamido-4-imidazolecarboxamide. 10-Formyltetrahydrofolate + 1-(5'-Phosphoribosyl)-5-amino-4-imidazolecarboxamide <=> Tetrahydrofolate + 1-(5'-Phosphoribosyl)-5-formamido-4-imidazolecarboxamide (R04560, EC 2.1.2.3). Catalysed by phosphoribosylaminoimidazolecarboxamide formyltransferase / IMP cyclohydrolase: purH (IPZ59_10120).
Step 11: 1-(5'-Phosphoribosyl)-5-formamido-4-imidazolecarboxamide <=> IMP. IMP + H2O <=> 1-(5'-Phosphoribosyl)-5-formamido-4-imidazolecarboxamide (R01127, EC 3.5.4.10). Catalysed by phosphoribosylaminoimidazolecarboxamide formyltransferase / IMP cyclohydrolase: purH.

[Reaction sequence 2]
Step 1: IMP => Xanthosine 5'-phosphate. IMP + NAD+ + H2O <=> Xanthosine 5'-phosphate + NADH + H+ (R01130, EC 1.1.1.205). Catalysed by IMP dehydrogenase: guaB (IPZ59_05295).
Step 2: Xanthosine 5'-phosphate => GMP. ATP + Xanthosine 5'-phosphate + Ammonia <=> AMP + Diphosphate + GMP (R01230, EC 6.3.5.2). Catalysed by GMP synthase (glutamine-hydrolysing): guaA (IPZ59_18165). Alternatively: ATP + Xanthosine 5'-phosphate + L-Glutamine + H2O <=> AMP + Diphosphate + GMP + L-Glutamate (R01231, EC 6.3.5.2). Catalysed by GMP synthase (glutamine-hydrolysing): guaA.
Step 3: GMP <=> GDP. ATP + GMP <=> ADP + GDP (R00332, EC 2.7.4.8). Catalysed by guanylate kinase: gmk (IPZ59_02515).
Step 4: GDP <=> GTP. ATP + GDP <=> ADP + GTP (R00330, EC 2.7.4.6). Catalysed by nucleoside-diphosphate kinase: IPZ59_06050.

[Reaction sequence 3]
Step 1: IMP => N6-(1,2-Dicarboxyethyl)-AMP. GTP + IMP + L-Aspartate <=> GDP + Orthophosphate + N6-(1,2-Dicarboxyethyl)-AMP (R01135, EC 6.3.4.4). Catalysed by adenylosuccinate synthase: IPZ59_10220.
Step 2: N6-(1,2-Dicarboxyethyl)-AMP => AMP. N6-(1,2-Dicarboxyethyl)-AMP <=> Fumarate + AMP (R01083, EC 4.3.2.2). Catalysed by adenylosuccinate lyase: purB.
Step 3: AMP <=> ADP. ATP + AMP <=> 2 ADP (R00127, EC 2.7.4.3). Catalysed by adenylate kinase: IPZ59_02885.
Step 4: ADP <=> ATP. ATP + NDP <=> ADP + Nucleoside triphosphate (R00331, EC 2.7.4.6). Catalysed by nucleoside-diphosphate kinase: IPZ59_06050.

[Reaction sequence 4]
Step 1: ADP => dADP. dADP + Thioredoxin disulfide + H2O <=> Thioredoxin + ADP (R02017, EC 1.17.4.1). Catalysed by ribonucleoside-diphosphate reductase alpha chain: IPZ59_10155; ribonucleoside-diphosphate reductase beta chain: IPZ59_10150.
Step 2: dADP <=> dATP. ATP + dADP <=> ADP + dATP (R01137, EC 2.7.4.6). Catalysed by nucleoside-diphosphate kinase: IPZ59_06050.
Step 3: New starting compound: GDP => dGDP. dGDP + Thioredoxin disulfide + H2O <=> GDP + Thioredoxin (R02019, EC 1.17.4.1). Catalysed by ribonucleoside-diphosphate reductase alpha chain: IPZ59_10155; ribonucleoside-diphosphate reductase beta chain: IPZ59_10150.
Step 4: dGDP <=> dGTP. ATP + dGDP <=> ADP + dGTP (R01857, EC 2.7.4.6). Catalysed by nucleoside-diphosphate kinase: IPZ59_06050.
Step 5: New starting compound: CDP => dCDP. dCDP + Thioredoxin disulfide + H2O <=> Thioredoxin + CDP (R02024, EC 1.17.4.1). Catalysed by ribonucleoside-diphosphate reductase alpha chain: IPZ59_10155; ribonucleoside-diphosphate reductase beta chain: IPZ59_10150.
Step 6: dCDP => dCTP. ATP + dCDP <=> ADP + dCTP (R02326, EC 2.7.4.6). Catalysed by nucleoside-diphosphate kinase: IPZ59_06050.
Step 7: New starting compound: UDP => dUDP. dUDP + Thioredoxin disulfide + H2O <=> Thioredoxin + UDP (R02018, EC 1.17.4.1). Catalysed by ribonucleoside-diphosphate reductase alpha chain: IPZ59_10155; ribonucleoside-diphosphate reductase beta chain: IPZ59_10150.
Step 8: dUDP => dUTP. ATP + dUDP <=> ADP + dUTP (R02331, EC 2.7.4.6). Catalysed by nucleoside-diphosphate kinase: IPZ59_06050.

[Reaction sequence 5 (genes listed for only part of it)]
Step 1: GMP => Guanosine. GMP + H2O <=> Guanosine + Orthophosphate (R01227, EC 3.1.3.5). Catalysed by 5'-nucleotidase: IPZ59_19760; 5'/3'-nucleotidase: surE (IPZ59_17350).
Step 2: Guanosine <=> Guanine. Guanosine + Orthophosphate <=> Guanine + alpha-D-Ribose 1-phosphate (R02147, EC 2.4.2.1). Catalysed by purine-nucleoside phosphorylase: IPZ59_08245, IPZ59_08250.
Step 3: Guanine => Xanthine. Guanine + H2O <=> Xanthine + Ammonia (R01676, EC 3.5.4.3). Catalysed by guanine deaminase: IPZ59_19040.
Step 4: Xanthine => Urate. Reaction R02103 or R02107. No gene is listed for this step.

[Further reactions]
IMP => Inosine. IMP + H2O <=> Inosine + Orthophosphate (R01126, EC 3.1.3.5). Catalysed by 5'-nucleotidase: IPZ59_19760; 5'/3'-nucleotidase: surE.
AMP => Adenosine. AMP + H2O <=> Adenosine + Orthophosphate (R00183, EC 3.1.3.5). Catalysed by 5'-nucleotidase: IPZ59_19760; 5'/3'-nucleotidase: surE.
Inosine <=> Hypoxanthine. Inosine + Orthophosphate <=> Hypoxanthine + alpha-D-Ribose 1-phosphate (R01863, EC 2.4.2.1). Catalysed by purine-nucleoside phosphorylase: IPZ59_08245, IPZ59_08250.
D-Ribose 5-phosphate => 5-Phospho-alpha-D-ribose 1-diphosphate. ATP + D-Ribose 5-phosphate <=> AMP + 5-Phospho-alpha-D-ribose 1-diphosphate (R01049, EC 2.7.6.1). Catalysed by ribose-phosphate pyrophosphokinase: IPZ59_16335, IPZ59_17815.
Adenine => Hypoxanthine. Adenine + H2O <=> Hypoxanthine + Ammonia (R01244, EC 3.5.4.2). Catalysed by adenine deaminase: ade (IPZ59_01780).
Hypoxanthine => IMP. IMP + Diphosphate <=> Hypoxanthine + 5-Phospho-alpha-D-ribose 1-diphosphate (R01132, EC 2.4.2.8). Catalysed by hypoxanthine phosphoribosyltransferase: hpt (IPZ59_02880).
Adenine <=> Deoxyadenosine. Deoxyadenosine + Orthophosphate <=> Adenine + 2-Deoxy-D-ribose 1-phosphate (R02557, EC 2.4.2.1). Catalysed by purine-nucleoside phosphorylase: IPZ59_08245, IPZ59_08250.
Deoxyadenosine => dAMP. ATP + Deoxyadenosine <=> ADP + dAMP (R02089, EC 2.7.1.76). Catalysed by deoxyadenosine/deoxycytidine kinase: IPZ59_13745.
dAMP <=> dADP. ATP + dAMP <=> ADP + dADP (R01547, EC 2.7.4.3). Catalysed by adenylate kinase: IPZ59_02885.
dAMP <=> Deoxyadenosine. dAMP + H2O <=> Deoxyadenosine + Orthophosphate (R02088, EC 3.1.3.5). Catalysed by 5'-nucleotidase: IPZ59_19760; 5'/3'-nucleotidase: surE.
Deoxyinosine <=> Hypoxanthine. Deoxyinosine + Orthophosphate <=> Hypoxanthine + 2-Deoxy-D-ribose 1-phosphate (R02748, EC 2.4.2.1). Catalysed by purine-nucleoside phosphorylase: IPZ59_08245, IPZ59_08250.
Adenosine <=> Adenine. Adenosine + Orthophosphate <=> Adenine + alpha-D-Ribose 1-phosphate (R01561, EC 2.4.2.1). Catalysed by purine-nucleoside phosphorylase: IPZ59_08245, IPZ59_08250.
Xanthine => Xanthosine 5'-phosphate. Xanthosine 5'-phosphate + Diphosphate <=> Xanthine + 5-Phospho-alpha-D-ribose 1-diphosphate (R02142, EC 2.4.2.8). Catalysed by hypoxanthine phosphoribosyltransferase: hpt.
Xanthosine 5'-phosphate => Xanthosine. Xanthosine 5'-phosphate + H2O <=> Xanthosine + Orthophosphate (R02719, EC 3.1.3.5). Catalysed by 5'-nucleotidase: IPZ59_19760; 5'/3'-nucleotidase: surE.
Xanthosine <=> Xanthine. Xanthosine + Orthophosphate <=> Xanthine + alpha-D-Ribose 1-phosphate (R02297, EC 2.4.2.1). Catalysed by purine-nucleoside phosphorylase: IPZ59_08245, IPZ59_08250.
Guanine => GMP. GMP + Diphosphate <=> Guanine + 5-Phospho-alpha-D-ribose 1-diphosphate (R01229, EC 2.4.2.8). Catalysed by hypoxanthine phosphoribosyltransferase: hpt.
dGTP => dGMP. dGTP + H2O <=> dGMP + Diphosphate (R01855, EC 3.6.1.-). Catalysed by XTP/dITP diphosphohydrolase: IPZ59_06415.
dGMP <=> Deoxyguanosine. dGMP + H2O <=> Deoxyguanosine + Orthophosphate (R01968, EC 3.1.3.5). Catalysed by 5'-nucleotidase: IPZ59_19760; 5'/3'-nucleotidase: surE.
dGMP <=> dGDP. ATP + dGMP <=> ADP + dGDP (R02090, EC 2.7.4.8). Catalysed by guanylate kinase: gmk.
N6-Succino-2-amino-2'-deoxyadenylate => dZMP. N6-Succino-2-amino-2'-deoxyadenylate <=> dZMP + Fumarate (R12851, EC 4.3.2.2). Catalysed by adenylosuccinate lyase: purB.
dZMP => dZDP. dZMP + ATP <=> dZDP + ADP (R12852, EC 2.7.4.8). Catalysed by guanylate kinase: gmk.
dZDP => dZTP. dZDP + ATP <=> dZTP + ADP (R12853, EC 2.7.4.6). Catalysed by nucleoside-diphosphate kinase: IPZ59_06050.
Deoxyguanosine <=> Guanine. Deoxyguanosine + Orthophosphate <=> Guanine + 2-Deoxy-D-ribose 1-phosphate (R01969, EC 2.4.2.1). Catalysed by purine-nucleoside phosphorylase: IPZ59_08245, IPZ59_08250.
dGTP => Deoxyguanosine. dGTP + H2O <=> Deoxyguanosine + Triphosphate (R01856, EC 3.1.5.1). Catalysed by dGTPase: dgt (IPZ59_00585), dgt (IPZ59_06325).
GTP => Guanosine 3'-diphosphate 5'-triphosphate. ATP + GTP <=> AMP + Guanosine 3'-diphosphate 5'-triphosphate (R00429, EC 2.7.6.5). Catalysed by GTP diphosphokinase / guanosine-3',5'-bis(diphosphate) 3'-diphosphatase: IPZ59_10200.
Guanosine 3'-diphosphate 5'-triphosphate <=> Guanosine 3',5'-bis(diphosphate). Guanosine 3'-diphosphate 5'-triphosphate + H2O <=> Guanosine 3',5'-bis(diphosphate) + Orthophosphate (R03409, EC 3.6.1.11, 3.6.1.40). Catalysed by exopolyphosphatase / guanosine-5'-triphosphate,3'-diphosphate pyrophosphatase: IPZ59_00980, IPZ59_15095.
Guanosine 3',5'-bis(diphosphate) <=> GDP. Guanosine 3',5'-bis(diphosphate) + H2O <=> GDP + Diphosphate (R00336, EC 3.1.7.2). Catalysed by GTP diphosphokinase / guanosine-3',5'-bis(diphosphate) 3'-diphosphatase: IPZ59_10200.
ITP => IDP. ITP + H2O <=> IDP + Orthophosphate (R00719, EC 3.6.1.73). Catalysed by inosine/xanthosine triphosphatase: yjjX (IPZ59_05965).
IDP <=> ITP. ATP + IDP <=> ADP + ITP (R00722, EC 2.7.4.6). Catalysed by nucleoside-diphosphate kinase: IPZ59_06050.
ITP => IMP. ITP + H2O <=> IMP + Diphosphate (R00720, EC 3.6.1.66). Catalysed by XTP/dITP diphosphohydrolase: IPZ59_06415.
alpha-D-Ribose 1-phosphate <=> D-Ribose 5-phosphate (R01057, EC 5.4.2.2). Catalysed by phosphoglucomutase: IPZ59_15130.
XTP => Xanthosine 5'-phosphate. XTP + H2O <=> Xanthosine 5'-phosphate + Diphosphate (R02720, EC 3.6.1.66). Catalysed by XTP/dITP diphosphohydrolase: IPZ59_06415.
dIDP <=> dITP. ATP + dIDP <=> ADP + dITP (R03530, EC 2.7.4.6). Catalysed by nucleoside-diphosphate kinase: IPZ59_06050.
dITP => 2'-Deoxyinosine 5'-phosphate. dITP + H2O <=> 2'-Deoxyinosine 5'-phosphate + Diphosphate (R03531, EC 3.6.1.66). Catalysed by XTP/dITP diphosphohydrolase: IPZ59_06415.
3'-AMP => Adenosine. 3'-AMP + H2O <=> Adenosine + Orthophosphate (R01562, EC 3.1.3.6). Catalysed by 5'/3'-nucleotidase: surE.
Guanosine 3'-phosphate => Guanosine. Guanosine 3'-phosphate + H2O <=> Guanosine + Orthophosphate (R02148, EC 3.1.3.6). Catalysed by 5'/3'-nucleotidase: surE.
Sulfate => Adenylyl sulfate. ATP + Sulfate <=> Diphosphate + Adenylyl sulfate (R00529, EC 2.7.7.4). Catalysed by sulfate adenylyltransferase subunit 1: IPZ59_10070; sulfate adenylyltransferase subunit 2: cysD (IPZ59_10065).

The pathway described above: Purine metabolism - Mongoliitalea daihaiensis
KEGG pathway mda00230
Class: Metabolism > Nucleotide metabolism

[Modules complete in this genome]
De novo purine biosynthesis, PRPP + glutamine => IMP (M00048)
Adenine ribonucleotide biosynthesis, IMP => ADP,ATP (M00049)
Guanine ribonucleotide biosynthesis, IMP => GDP,GTP (M00050)
Deoxyribonucleotide biosynthesis, ADP/GDP/CDP/UDP => dATP/dGTP/dCTP/dUTP (M00053)
PRPP biosynthesis, ribose-5P => PRPP (M00005)
